IMP biosynthesis via de novo pathway in Prevotella bivia DSM 20514

Class: Purine metabolism. Proteins placed by automatic annotation (unreviewed entries).

Sub-pathway: N(1)-(5-phospho-D-ribosyl)glycinamide from 5-phospho-alpha-D-ribose 1-diphosphate
Step 2 of 2: phosphoribosylamine--glycine ligase (EC 6.3.4.13). Genes: purD (PrebiDRAFT_1916, I4ZBK1)
  5-phospho-beta-D-ribosylamine + glycine + ATP = N(1)-(5-phospho-beta-D-ribosyl)glycinamide + ADP + phosphate + H(+) [RHEA:17453]

Sub-pathway: N(2)-formyl-N(1)-(5-phospho-D-ribosyl)glycinamide from N(1)-(5-phospho-D-ribosyl)glycinamide (formate route)
Step 1 of 1: phosphoribosylglycinamide formyltransferase 2 (EC 6.3.1.21). Genes: purT (PrebiDRAFT_1658, I4ZAV9)
  N(1)-(5-phospho-beta-D-ribosyl)glycinamide + formate + ATP = N(2)-formyl-N(1)-(5-phospho-beta-D-ribosyl)glycinamide + ADP + phosphate + H(+) [RHEA:24829]

Sub-pathway: 5-amino-1-(5-phospho-D-ribosyl)imidazole from N(2)-formyl-N(1)-(5-phospho-D-ribosyl)glycinamide
Step 1 of 2: phosphoribosylformylglycinamidine synthase (EC 6.3.5.3). Genes: purL (PrebiDRAFT_0923, I4Z8W8)
  N(2)-formyl-N(1)-(5-phospho-beta-D-ribosyl)glycinamide + L-glutamine + ATP + H2O = 2-formamido-N(1)-(5-O-phospho-beta-D-ribosyl)acetamidine + L-glutamate + ADP + phosphate + H(+) [RHEA:17129]
Step 2 of 2: phosphoribosylformylglycinamidine cyclo-ligase (EC 6.3.3.1). Genes: PrebiDRAFT_1706 (I4ZB03)
  2-formamido-N(1)-(5-O-phospho-beta-D-ribosyl)acetamidine + ATP = 5-amino-1-(5-phospho-beta-D-ribosyl)imidazole + ADP + phosphate + H(+) [RHEA:23032]

Sub-pathway: 5-amino-1-(5-phospho-D-ribosyl)imidazole-4-carboxylate from 5-amino-1-(5-phospho-D-ribosyl)imidazole (N5-CAIR route)
Step 2 of 2: 5-(carboxyamino)imidazole ribonucleotide mutase (EC 5.4.99.18). Genes: purE (PrebiDRAFT_0701, I4Z898)
  5-carboxyamino-1-(5-phospho-D-ribosyl)imidazole + H(+) = 5-amino-1-(5-phospho-D-ribosyl)imidazole-4-carboxylate [RHEA:13193]

Sub-pathway: 5-amino-1-(5-phospho-D-ribosyl)imidazole-4-carboxamide from 5-amino-1-(5-phospho-D-ribosyl)imidazole-4-carboxylate
Step 1 of 2: phosphoribosylaminoimidazolesuccinocarboxamide synthase (EC 6.3.2.6). Genes: purC (PrebiDRAFT_1709, I4ZB06)
  5-amino-1-(5-phospho-D-ribosyl)imidazole-4-carboxylate + L-aspartate + ATP = (2S)-2-[5-amino-1-(5-phospho-beta-D-ribosyl)imidazole-4-carboxamido]succinate + ADP + phosphate + 2 H(+) [RHEA:22628]
Step 2 of 2: adenylosuccinate lyase (EC 4.3.2.2). Genes: PrebiDRAFT_1398 (I4ZA62)
  N(6)-(1,2-dicarboxyethyl)-AMP = fumarate + AMP [RHEA:16853]
  (2S)-2-[5-amino-1-(5-phospho-beta-D-ribosyl)imidazole-4-carboxamido]succinate = 5-amino-1-(5-phospho-beta-D-ribosyl)imidazole-4-carboxamide + fumarate [RHEA:23920]
